Organism: Mus musculus (translated from human by orthology)

Regulation collected from pathway and interaction resources:
- Nedd4l inhibits [this gene product] [SIGNOR; PMID 15489223]
- E2f4 (Transcription factor E2F4) regulates transcription of [this gene product] [HTRIdb; PMID 17531812]
- Tfap4 induces transcription of [this gene product] [TRRUST, DoRothEA confidence D; PMID 15086899]
- Binding partners, no direction known: [this gene product] [DIP, HINT, Lit-BM-17; PMID 17195847]

Target: Clcn5
Identifier: Q9WVD4
Protein name: H(+)/Cl(-) exchange transporter 5